One subsystem of EMBL GEMs Spirochaeta cellobiosiphila DSM 17781, a genome-scale metabolic model of Spirochaeta cellobiosiphila DSM 17781: 25 reactions and 28 genes.
The model file names no subsystems; reactions are grouped by the subsystem or pathway that their identifiers have in BiGG, VMH, KEGG or MetaCyc, so a group may be only a fragment of its pathway.

- Ethanol + NADP+ <=> Acetaldehyde + H+ + NADPH in the cytosol. Alcohol dehydrogenase (ethanol, NADP) (EC 1.1.1.1, 1.1.1.184, 1.1.1.2), encoded by WP_028974203.1.
- D-Glycerate 2-phosphate <=> H2O + Phosphoenolpyruvate in the cytosol. Enolase (EC 4.2.1.11), encoded by WP_028972743.1.
- ADP + H+ + Phosphoenolpyruvate => ATP + Pyruvate in the cytosol. Pyruvate kinase (EC 2.7.1.40), encoded by WP_028972844.1 or WP_028974549.1 or WP_028975105.1.
- L-Lactate + NAD+ <=> H+ + NADH + Pyruvate in the cytosol. L-lactate dehydrogenase (EC 1.1.1.27), encoded by WP_028973209.1 or WP_028974374.1.
- CoA + Pyruvate + 2 Oxidized ferredoxin => Acetyl-CoA + CO2 + H+ + 2 Reduced ferredoxin in the cytosol. Pyruvate-ferredoxin oxidoreductase (EC 1.2.7.1, 1.2.7.11), encoded by WP_028973780.1.
- D-Glucose 1-phosphate + H2O => D-Glucose + Phosphate in the periplasm. Glucose-1-phosphatase (EC 3.1.3.10), encoded by WP_037573206.1.
- Beta D glucose 6 phosphate <=> D-Fructose 6-phosphate in the cytosol. Glucose 6 phosphate isomerase (EC 5.3.1.9), encoded by WP_028973819.1.
- ATP + D-Fructose 6-phosphate => ADP + D-Fructose 1,6-bisphosphate + H+ in the cytosol. Phosphofructokinase (EC 2.7.1.11), encoded by WP_037572079.1.
- D-Fructose 1,6-bisphosphate <=> Dihydroxyacetone phosphate + Glyceraldehyde 3-phosphate in the cytosol. Fructose-bisphosphate aldolase (EC 4.1.2.13), encoded by WP_028972631.1.
- Dihydroxyacetone phosphate <=> Glyceraldehyde 3-phosphate in the cytosol. Triose-phosphate isomerase (EC 5.3.1.1), encoded by WP_028973162.1 or WP_028973163.1.
- Glyceraldehyde 3-phosphate + NAD+ + Phosphate <=> 3-Phospho-D-glyceroyl phosphate + H+ + NADH in the cytosol. Glyceraldehyde-3-phosphate dehydrogenase (EC 1.2.1.59), encoded by WP_028973164.1.
- 3-Phospho-D-glyceroyl phosphate + H+ + NADPH => Glyceraldehyde 3-phosphate + NADP+ + Phosphate in the cytosol. Glyceraldehyde-3-phosphate dehydrogenase (NAD(P)+) (phosphorylating) (EC 1.2.1.59), encoded by WP_028973164.1.
- 3-Phospho-D-glycerate + ATP <=> 3-Phospho-D-glyceroyl phosphate + ADP in the cytosol. Phosphoglycerate kinase (EC 2.7.2.3), encoded by WP_028973163.1.
- D-Fructose 1,6-bisphosphate + H2O => D-Fructose 6-phosphate + Phosphate in the cytosol. Fructose-bisphosphatase (EC 3.1.3.11), encoded by WP_028972907.1.
- D-Fructose 6-phosphate + Diphosphate => D-Fructose 1,6-bisphosphate + H+ + Phosphate in the cytosol. Phosphofructokinase (ppi-dependent (EC 2.7.1.90), encoded by WP_028973346.1.
- D-Glucose 6-phosphate <=> D-Fructose 6-phosphate in the cytosol. Glucose-6-phosphate isomerase (EC 5.3.1.9), encoded by WP_028973819.1.
- NAD+ + Dihydrolipolprotein => H+ + NADH + Lipoylprotein in the cytosol. Glycine-cleavage complex (EC 1.8.1.4), encoded by WP_028972458.1.
- D-Glycerate 2-phosphate <=> 3-Phospho-D-glycerate in the cytosol. Phosphoglycerate mutase (EC 5.4.2.12), encoded by WP_028974249.1 or WP_028974778.1 or WP_037571760.1.
- D-Glucose 6-phosphate + H2O => D-Glucose + Phosphate in the cytosol. Glucose-6-phosphate phosphatase (EC 3.1.3.9), encoded by WP_083963587.1.
- ATP + D-Glucose => ADP + D-Glucose 6-phosphate + H+ in the cytosol. Hexokinase (D-glucose:ATP) (EC 2.7.1.2), encoded by WP_028973331.1 or WP_028975097.1.
- Glycogen => Branching glycogen in the cytosol. 1,4-alpha-glucan branching enzyme (glycogen -> bglycogen) (EC 2.4.1.18), no gene assigned.
- Branching glycogen + Phosphate => D-Glucose 1-phosphate in the cytosol. Glycogen phosphorylase (EC 2.4.1.1), encoded by WP_028973636.1.
- ATP + D-Glucose 1-phosphate + H+ => ADPglucose + Diphosphate in the cytosol. Glucose-1-phosphate adenylyltransferase (EC 2.7.7.27), encoded by WP_028972549.1 or WP_037573206.1.
- ADPglucose => ADP + Glycogen + H+ in the cytosol. Glycogen synthase (ADPGlc) (EC 2.4.1.21), encoded by WP_028972705.1 or WP_028974900.1.
- Glycogen + Phosphate => D-Glucose 1-phosphate in the cytosol. Glycogen phosphorylase, encoded by WP_028973636.1.

Genes: WP_028974203.1, WP_028972743.1, WP_028972631.1, WP_028972907.1, WP_037573206.1, WP_028973819.1, WP_083963587.1, WP_028973164.1, WP_028972458.1, WP_028973636.1, WP_028972705.1, WP_028974900.1, WP_028972549.1, WP_028973331.1, WP_028975097.1, WP_028973209.1, WP_028974374.1, WP_037572079.1, WP_028973346.1, WP_028973163.1, WP_028974249.1, WP_028974778.1, WP_037571760.1, WP_028973780.1, WP_028972844.1, WP_028974549.1, WP_028975105.1, WP_028973162.1

Subsystem: Glycolysis / Gluconeogenesis